A KEGG organism pathway
Organism: Zobellia galactanivorans (Prokaryotes > Bacteria > Bacteroidota > Zobellia)
Projected from a reference pathway through KEGG orthologs, so not all of it need apply to this organism.

## Reactions
OPC8-CoA => trans-2-Enoyl-OPC8-CoA. OPC8-CoA + FAD <=> trans-2-Enoyl-OPC8-CoA + FADH2 (R07888, EC 1.3.3.6). Catalysed by acyl-CoA oxidase: acxA (ZOBELLIA_2370).
3-Oxo-OPC8-CoA => OPC6-CoA. OPC6-CoA + Acetyl-CoA <=> CoA + 3-Oxo-OPC8-CoA (R07891, EC 2.3.1.16). Catalysed by acetyl-CoA acyltransferase: fadA (ZOBELLIA_98).
OPC6-CoA => trans-2-Enoyl-OPC6-CoA. OPC6-CoA + FAD <=> trans-2-Enoyl-OPC6-CoA + FADH2 (R07892, EC 1.3.3.6). Catalysed by acyl-CoA oxidase: acxA.
3-Oxo-OPC6-CoA => OPC4-CoA. OPC4-CoA + Acetyl-CoA <=> CoA + 3-Oxo-OPC6-CoA (R07895, EC 2.3.1.16). Catalysed by acetyl-CoA acyltransferase: fadA.
OPC4-CoA => trans-2-Enoyl-OPC4-CoA. OPC4-CoA + FAD <=> trans-2-Enoyl-OPC4-CoA + FADH2 (R07896, EC 1.3.3.6). Catalysed by acyl-CoA oxidase: acxA.
3-Oxo-OPC4-CoA => (+)-7-Isojasmonic acid CoA. (+)-7-Isojasmonic acid CoA + Acetyl-CoA <=> CoA + 3-Oxo-OPC4-CoA (R07899, EC 2.3.1.16). Catalysed by acetyl-CoA acyltransferase: fadA.
Phosphatidylcholine => (9Z,12Z,15Z)-Octadecatrienoic acid. Phosphatidylcholine + H2O <=> 1-Acyl-sn-glycero-3-phosphocholine + (9Z,12Z,15Z)-Octadecatrienoic acid (R07859, EC 3.1.1.4). Catalysed by phospholipase A1/A2: pldA (ZOBELLIA_3566).
Phosphatidylcholine => (9Z,12Z,15Z)-Octadecatrienoic acid. Phosphatidylcholine + H2O <=> 2-Acyl-sn-glycero-3-phosphocholine + (9Z,12Z,15Z)-Octadecatrienoic acid (R07860, EC 3.1.1.32). Catalysed by phospholipase A1/A2: pldA.

Name of this pathway: alpha-Linolenic acid metabolism - Zobellia galactanivorans
KEGG pathway zga00592
Class: Metabolism > Lipid metabolism
